EMBL GEMs Salegentibacter echinorum DSM 24579: Nucleotide Salvage Pathway
Organism: Salegentibacter echinorum DSM 24579
92 reactions and 43 genes.
The model file names no subsystems; reactions are grouped by the subsystem or pathway that their identifiers have in BiGG, VMH, KEGG or MetaCyc, so a group may be only a fragment of its pathway.

1. Adenylate kinase, EC 2.7.4.3
   AMP + ATP ⇌ 2 ADP  (cytosol)
   Genes: WP_072878811.1

2. Adentylate kinase (GTP), EC 2.7.4.4
   AMP + GTP ⇌ ADP + GDP  (cytosol)
   Genes: WP_072878811.1 or WP_072881630.1

3. Ap4A synthetase, EC 2.7.7
   2 ATP + H+ → P1,P4-Bis(5'-adenosyl) tetraphosphate + Diphosphate  (cytosol)
   Genes: WP_072877555.1

4. Ap4A hydrolase, EC 3.6.1.41
   P1,P4-Bis(5'-adenosyl) tetraphosphate + H2O → 2 ADP + 2 H+  (cytosol)

5. ATP amine hydrolysis (spontaneous), EC 3.5.4.18
   ATP + H+ + H2O → ITP + Ammonium  (cytosol)
   Genes: none (spontaneous)

6. Adentylate kinase (ITP)
   AMP + ITP ⇌ ADP + IDP  (cytosol)
   Genes: WP_072878811.1

7. Nucleoside-triphosphatase (ITP), EC 3.6.1.5
   H2O + ITP → H+ + IDP + Phosphate  (cytosol)
   Genes: WP_072878610.1

8. Nucleoside triphosphate pyrophosphorylase (itp), EC 3.6.1.8
   H2O + ITP → H+ + IMP + Diphosphate  (cytosol)
   Genes: WP_072876743.1 or WP_072879793.1

9. 5'-nucleotidase (IMP), EC 3.1.3.5
   H2O + IMP → Inosine + Phosphate  (cytosol)
   Genes: WP_072876114.1

10. Purine-nucleoside phosphorylase (Inosine), EC 2.4.2.15
   Inosine + Phosphate ⇌ Hypoxanthine + Alpha-D-Ribose 1-phosphate  (cytosol)
   Genes: WP_072876499.1 or WP_072879842.1

11. Purine-nucleoside phosphorylase (Deoxyinosine), EC 2.4.2.4
   Deoxyinosine + Phosphate ⇌ 2-Deoxy-D-ribose 1-phosphate + Hypoxanthine  (cytosol)
   Genes: WP_072876499.1 or WP_072879842.1

12. Deoxyuridine phosphorylase, EC 2.4.2.4
   Deoxyuridine + Phosphate ⇌ 2-Deoxy-D-ribose 1-phosphate + Uracil  (cytosol)
   Genes: WP_072879842.1

13. Purine-nucleoside phosphorylase (Deoxyadenosine), EC 2.4.2.1
   Deoxyadenosine + Phosphate ⇌ 2-Deoxy-D-ribose 1-phosphate + Adenine  (cytosol)
   Genes: WP_072876499.1 or WP_072879842.1

14. Purine-nucleoside phosphorylase (Deoxyguanosine), EC 2.4.2.4
   Deoxyguanosine + Phosphate ⇌ 2-Deoxy-D-ribose 1-phosphate + Guanine  (cytosol)
   Genes: WP_072876499.1 or WP_072879842.1

15. Thymidine phosphorylase, EC 2.4.2.4
   Phosphate + Thymidine ⇌ 2-Deoxy-D-ribose 1-phosphate + Thymine  (cytosol)

16. Guanine deaminase, EC 3.5.4.3
   Guanine + H+ + H2O → Ammonium + Xanthine  (cytosol)
   Genes: WP_072877569.1 or WP_072879133.1

17. Purine-nucleoside phosphorylase (Xanthosine), EC 2.4.2.1
   Phosphate + Xanthosine ⇌ Alpha-D-Ribose 1-phosphate + Xanthine  (cytosol)
   Genes: WP_072876499.1 or WP_072879842.1

18. Purine-nucleoside phosphorylase (Adenosine), EC 2.4.2.1
   Adenosine + Phosphate ⇌ Adenine + Alpha-D-Ribose 1-phosphate  (cytosol)
   Genes: WP_072876499.1 or WP_072879842.1

19. Adenine phosphoribosyltransferase, EC 2.4.2.8
   Adenine + 5-Phospho-alpha-D-ribose 1-diphosphate → AMP + Diphosphate  (cytosol)
   Genes: WP_072881793.1

20. Purine-nucleoside phosphorylase (Guanosine), EC 2.4.2.15
   Guanosine + Phosphate ⇌ Guanine + Alpha-D-Ribose 1-phosphate  (cytosol)
   Genes: WP_072876499.1 or WP_072879842.1

21. Guanine phosphoribosyltransferase, EC 2.4.2.8
   Guanine + 5-Phospho-alpha-D-ribose 1-diphosphate → GMP + Diphosphate  (cytosol)
   Genes: WP_072881793.1

22. Guanylate kinase (GMP:ATP), EC 2.7.4.8
   ATP + GMP ⇌ ADP + GDP  (cytosol)
   Genes: WP_072881630.1

23. 5'-nucleotidase (GMP), EC 3.1.3.5
   GMP + H2O → Guanosine + Phosphate  (cytosol)
   Genes: WP_072876112.1 or WP_072876114.1

24. Pyrimidine-nucleoside phosphorylase (uracil), EC 2.4.2.3
   Phosphate + Uridine ⇌ Alpha-D-Ribose 1-phosphate + Uracil  (cytosol)
   Genes: WP_072880344.1

25. Uracil phosphoribosyltransferase, EC 2.4.2.9
   5-Phospho-alpha-D-ribose 1-diphosphate + Uracil → Diphosphate + UMP  (cytosol)
   Genes: WP_072879649.1 or WP_072879657.1 or WP_072881201.1

26. 5'-nucleotidase (UMP), EC 3.1.3.5
   H2O + UMP → Phosphate + Uridine  (cytosol)
   Genes: WP_072876112.1 or WP_072876114.1 or WP_072878830.1

27. Uridine kinase  ATPUridine, EC 2.7.1.48
   ATP + Uridine → ADP + H+ + UMP  (cytosol)
   Genes: WP_072878258.1

28. UMP kinase, EC 2.7.4.4
   ATP + UMP ⇌ ADP + UDP  (cytosol)
   Genes: WP_072876270.1 or WP_072877710.1 or WP_072878530.1

29. Uridine kinase (GTP:Uridine), EC 2.7.1.48
   GTP + Uridine → GDP + H+ + UMP  (cytosol)
   Genes: WP_072878258.1

30. CMP nucleosidase, EC 3.2.2.10
   CMP + H2O → Cytosine + Alpha-D-Ribose 5-phosphate  (cytosol)

31. Cytosine deaminase, EC 3.5.4.1
   Cytosine + H+ + H2O → Ammonium + Uracil  (cytosol)
   Genes: WP_072875718.1 or WP_072877298.1

32. Cytidylate kinase (CMP), EC 2.7.4.25
   ATP + CMP ⇌ ADP + CDP  (cytosol)
   Genes: WP_072876270.1 or WP_072878530.1

33. Nucleoside-diphosphate kinase (ATP:CDP), EC 2.7.4.6
   ATP + CDP ⇌ ADP + CTP  (cytosol)
   Genes: WP_072876230.1

34. Nucleoside-triphosphatase (CTP), EC 3.6.1.5
   CTP + H2O → CDP + H+ + Phosphate  (cytosol)
   Genes: WP_072878610.1

35. Pyruvate kinase(4), EC 2.7.1.40
   CDP + H+ + Phosphoenolpyruvate → CTP + Pyruvate  (cytosol)
   Genes: WP_072880094.1

36. Nucleoside triphosphate pyrophosphorylase (ctp), EC 3.6.1.8
   CTP + H2O → CMP + H+ + Diphosphate  (cytosol)
   Genes: WP_072876743.1

37. Ribonucleoside triphosphate reductase  CTP, EC 1.17.4.2
   CTP + Reduced thioredoxin → DCTP + H2O + Oxidized thioredoxin  (cytosol)
   Genes: WP_072876168.1

38. Nucleoside-diphosphate kinase (ATP:dCDP), EC 2.7.4.6
   ATP + DCDP ⇌ ADP + DCTP  (cytosol)
   Genes: WP_072876230.1

39. Nucleoside triphosphate pyrophosphorylase (dctp), EC 3.6.1.65
   DCTP + H2O → DCMP + H+ + Diphosphate  (cytosol)
   Genes: WP_072876743.1

40. Cytidylate kinase (dCMP), EC 2.7.4.25
   ATP + DCMP ⇌ ADP + DCDP  (cytosol)
   Genes: WP_072876270.1

41. 5'-nucleotidase (dCMP), EC 3.1.3.89
   DCMP + H2O → Deoxycytidine + Phosphate  (cytosol)
   Genes: WP_072876112.1

42. Deoxycytidine deaminase, EC 3.5.4.5
   Deoxycytidine + H+ + H2O → Deoxyuridine + Ammonium  (cytosol)
   Genes: WP_072878751.1

43. Deoxyuridine kinase (ATP:Deoxyuridine), EC 2.7.1.21
   ATP + Deoxyuridine → ADP + DUMP + H+  (cytosol)
   Genes: WP_072880186.1

44. 5'-nucleotidase (dUMP), EC 3.1.3.89
   DUMP + H2O → Deoxyuridine + Phosphate  (cytosol)
   Genes: WP_072876112.1 or WP_072878830.1

45. Thymidylate synthase, EC 2.1.1.45
   DUMP + 5,10-Methylenetetrahydrofolate → 7,8-Dihydrofolate + DTMP  (cytosol)
   Genes: WP_072881525.1

46. DTMP kinase, EC 2.7.4.9
   ATP + DTMP ⇌ ADP + DTDP  (cytosol)

47. Nucleoside-diphosphate kinase (ATP:dTDP), EC 2.7.4.6
   ATP + DTDP ⇌ ADP + DTTP  (cytosol)
   Genes: WP_072876230.1

48. Nucleoside triphosphate pyrophosphorylase (dttp), EC 3.6.1.19
   DTTP + H2O → DTMP + H+ + Diphosphate  (cytosol)
   Genes: WP_072876743.1

49. 5'-nucleotidase (dTMP), EC 3.1.3.89
   DTMP + H2O → Phosphate + Thymidine  (cytosol)
   Genes: WP_072876112.1 or WP_072878830.1

50. Thymidine kinase (ATP:thymidine), EC 2.7.1.21
   ATP + Thymidine → ADP + DTMP + H+  (cytosol)
   Genes: WP_072880186.1

51. Uridylate kinase (dUMP), EC 2.7.4.9
   ATP + DUMP ⇌ ADP + DUDP  (cytosol)
   Genes: WP_072876270.1

52. Nucleoside-diphosphate kinase (ATP:dUDP), EC 2.7.4.6
   ATP + DUDP ⇌ ADP + DUTP  (cytosol)
   Genes: WP_072876230.1

53. DUTP diphosphatase, EC 3.6.1.23
   DUTP + H2O → DUMP + H+ + Diphosphate  (cytosol)
   Genes: WP_072877106.1

54. Ribonucleoside-diphosphate reductase (CDP), EC 1.17.4.1
   CDP + Reduced thioredoxin → DCDP + H2O + Oxidized thioredoxin  (cytosol)
   Genes: WP_072877868.1 or WP_072881778.1

55. Diguanylate cyclase
   2 GTP → 2 Diphosphate + Cyclic diguanosine monophosphate  (cytosol)
   Genes: WP_072875973.1 or WP_072878215.1 or WP_072879378.1 or WP_072879558.1 or WP_072880848.1

56. GTP amine hydrolysis (spontaneous)
   GTP + H+ + H2O → Ammonium + XTP  (cytosol)
   Genes: none (spontaneous)

57. Nucleoside triphosphate pyrophosphorylase (xtp), EC 3.6.1.66
   H2O + XTP → H+ + Diphosphate + Xanthosine 5'-phosphate  (cytosol)
   Genes: WP_072879793.1

58. 5'-nucleotidase (XMP), EC 3.1.3.5
   H2O + Xanthosine 5'-phosphate → Phosphate + Xanthosine  (cytosol)
   Genes: WP_072876112.1 or WP_072876114.1

59. Linear diguanylate phosphodiesterase
   H2O + 5-Phosphoguanylyl(3->5)guanosine → 2 GMP + H+  (cytosol)

60. Nucleoside-diphosphate kinase (ATP:GDP), EC 2.7.4.6
   ATP + GDP ⇌ ADP + GTP  (cytosol)
   Genes: WP_072876230.1

61. Nucleoside-diphosphate kinase (ATP:UDP), EC 2.7.4.6
   ATP + UDP ⇌ ADP + UTP  (cytosol)
   Genes: WP_072876230.1

62. Nucleoside triphosphate pyrophosphorylase (utp), EC 3.6.1.8
   H2O + UTP → H+ + Diphosphate + UMP  (cytosol)
   Genes: WP_072876743.1

63. Ribonucleoside triphosphate reductase  UTP, EC 1.17.4.2
   Reduced thioredoxin + UTP → DUTP + H2O + Oxidized thioredoxin  (cytosol)
   Genes: WP_072876168.1

64. Nicotinate-nucleotide adenylyltransferase, EC 2.7.7.18
   ATP + H+ + Nicotinate D-ribonucleotide ⇌ Deamino-NAD+ + Diphosphate  (cytosol)
   Genes: WP_072881617.1

65. 5'-nucleotidase (CMP), EC 3.1.3.91
   CMP + H2O → Cytidine + Phosphate  (cytosol)
   Genes: WP_072876112.1 or WP_072876114.1

66. Cytidine deaminase, EC 3.5.4.5
   Cytidine + H+ + H2O → Ammonium + Uridine  (cytosol)
   Genes: WP_072878751.1

67. ATP:cytidine 5'-phosphotransferase, EC 2.7.1.48
   ATP + Cytidine → ADP + CMP + H+  (cytosol)
   Genes: WP_072878258.1

68. Cytidine kinase (GTP), EC 2.7.1.48
   Cytidine + GTP → CMP + GDP + H+  (cytosol)
   Genes: WP_072878258.1

69. 5'-nucleotidase (AMP), EC 3.1.3.5
   AMP + H2O → Adenosine + Phosphate  (cytosol)
   Genes: WP_072876112.1 or WP_072876114.1

70. Adenosine kinase, EC 2.7.1.74
   Adenosine + ATP → ADP + AMP + H+  (cytosol)
   Genes: WP_072878811.1 or WP_072880107.1 or WP_072881500.1

71. Nucleoside-triphosphatase (GTP), EC 3.6.5.6
   GTP + H2O → GDP + H+ + Phosphate  (cytosol)
   Genes: WP_072878610.1

72. Nucleoside triphosphate pyrophosphorylase (gtp), EC 3.6.1.8
   GTP + H2O → GMP + H+ + Diphosphate  (cytosol)
   Genes: WP_072876743.1

73. Nucleoside triphosphate pyrophosphorylase (atp), EC 3.6.1.8
   ATP + H2O → AMP + H+ + Diphosphate  (cytosol)
   Genes: WP_072876743.1

74. Pyruvate kinase(2), EC 2.7.1.40
   H+ + Phosphoenolpyruvate + UDP → Pyruvate + UTP  (cytosol)
   Genes: WP_072880094.1

75. Pyruvate kinase(3), EC 2.7.1.40
   GDP + H+ + Phosphoenolpyruvate → GTP + Pyruvate  (cytosol)
   Genes: WP_072880094.1

76. Ribonucleoside-diphosphate reductase (ADP), EC 1.17.4.1
   ADP + Reduced thioredoxin → DADP + H2O + Oxidized thioredoxin  (cytosol)
   Genes: WP_072877868.1 or WP_072881778.1

77. Deoxyadenylate kinase, EC 2.7.4.3
   ATP + DAMP ⇌ ADP + DADP  (cytosol)
   Genes: WP_072877774.1 or WP_072878811.1

78. Nucleoside-diphosphate kinase (ATP:dADP), EC 2.7.4.6
   ATP + DADP ⇌ ADP + DATP  (cytosol)
   Genes: WP_072876230.1

79. DATP amine hydrolysis (spontaneous)
   DATP + H+ + H2O → DITP + Ammonium  (cytosol)
   Genes: none (spontaneous)

80. Nucleoside triphosphate pyrophosphorylase (ditp), EC 3.6.1.66
   DITP + H2O → DIMP + H+ + Diphosphate  (cytosol)
   Genes: WP_072876743.1 or WP_072879793.1

81. 5'-nucleotidase (dIMP)
   DIMP + H2O → Deoxyinosine + Phosphate  (cytosol)

82. Nucleoside triphosphate pyrophosphorylase (datp), EC 3.6.1.19
   DATP + H2O → DAMP + H+ + Diphosphate  (cytosol)
   Genes: WP_072876743.1

83. 5'-nucleotidase (dAMP), EC 3.1.3.89
   DAMP + H2O → Deoxyadenosine + Phosphate  (cytosol)
   Genes: WP_072876112.1

84. Ribonucleoside-diphosphate reductase (GDP), EC 1.17.4.1
   GDP + Reduced thioredoxin → DGDP + H2O + Oxidized thioredoxin  (cytosol)
   Genes: WP_072877868.1 or WP_072881778.1

85. Deoxyguanylate kinase (dGMP:ATP), EC 2.7.4.8
   ATP + DGMP ⇌ ADP + DGDP  (cytosol)
   Genes: WP_072881630.1

86. Nucleoside-diphosphate kinase (ATP:dGDP), EC 2.7.4.6
   ATP + DGDP ⇌ ADP + DGTP  (cytosol)
   Genes: WP_072876230.1

87. Nucleoside triphosphate pyrophosphorylase (dgtp), EC 3.6.1.19
   DGTP + H2O → DGMP + H+ + Diphosphate  (cytosol)
   Genes: WP_072876743.1

88. 5'-nucleotidase (dGMP), EC 3.1.3.89
   DGMP + H2O → Deoxyguanosine + Phosphate  (cytosol)
   Genes: WP_072876112.1

89. Nucleoside triphosphate tripolyhydrolase, EC 3.1.5.1
   DGTP + H2O → Deoxyguanosine + Inorganic triphosphate  (cytosol)
   Genes: WP_072877754.1

90. Ribonucleoside-diphosphate reductase (UDP), EC 1.17.4.1
   Reduced thioredoxin + UDP → DUDP + H2O + Oxidized thioredoxin  (cytosol)
   Genes: WP_072877868.1 or WP_072881778.1

91. Ribonucleoside triphosphate reductase  ATP, EC 1.17.4.2
   ATP + Reduced thioredoxin → DATP + H2O + Oxidized thioredoxin  (cytosol)
   Genes: WP_072876168.1

92. Ribonucleoside triphosphate reductase  GTP, EC 1.17.4.2
   GTP + Reduced thioredoxin → DGTP + H2O + Oxidized thioredoxin  (cytosol)
   Genes: WP_072876168.1